One subsystem of AGORA2 Marvinbryantia foexigens I 52 DSM 14469, a genome-scale metabolic model of Marvinbryantia foexigens I 52 DSM 14469, version 2.01: 3 reactions and 5 genes.
Reactions are grouped by the subsystem they have in other AGORA2 strains.

reaction | equation | compartment | EC | gene rule | PMID
Isocitrate Dehydrogenase (NADP) | Isocitrate + NADP+ → 2-Oxoglutarate + CO2 + NADPH | cytoplasm | 1.1.1.42 | 478749.5.1150_7.peg | -
Oxaloacetate synthase, reversible | Citrate + CoA + H+ ⇌ Acetyl-CoA + H2O + Oxaloacetate | cytoplasm | 2.3.3.1, 2.3.3.3, 4.1.3.7 | 478749.5.140.peg or 478749.5.1623.peg or 478749.5.3238.peg | -
phosphoenolpyruvate carboxykinase | ATP + Oxaloacetate ⇌ ADP + CO2 + Phosphoenolpyruvate | cytoplasm | 4.1.1.49 | 478749.5.peg.3209 | -

Genes: 478749.5.1150_7.peg, 478749.5.140.peg, 478749.5.1623.peg, 478749.5.3238.peg, 478749.5.peg.3209

Subsystem: Citric acid cycle